Pectin degradation in Paenibacillus protaetiae

Class: Glycan metabolism. Proteins placed by automatic annotation (unreviewed entries).

Sub-pathway: 2-dehydro-3-deoxy-D-gluconate from pectin
Step 4 of 5: 5-dehydro-4-deoxy-D-glucuronate isomerase (EC 5.3.1.17). Genes: kduI (ET464_09875, A0A4P6ETY1)
  5-dehydro-4-deoxy-D-glucuronate = 3-deoxy-D-glycero-2,5-hexodiulosonate [RHEA:23896]
